# Sulfur metabolism - Colias croceus (clouded yellow)
KEGG pathway ccrc00920
Organism: Colias croceus (clouded yellow) (Eukaryotes > Animals > Insects > Lepidoptera)
Projected from a reference pathway through KEGG orthologs, so not all of it need apply to this organism.
Class: Metabolism > Energy metabolism

Sulfur is an essential element for life and the metabolism of organic sulfur compounds plays an important role in the global sulfur cycle. Sulfur occurs in various oxidation states ranging from +6 in sulfate to -2 in sulfide (H2S). Sulfate reduction can occur in both an energy consuming assimilatory pathway and an energy producing dissimilatory pathway. The assimilatory pathway, which is found in a wide range of organisms, produces reduced sulfur compounds for the biosynthesis of S-containing amino acids and does not lead to direct excretion of sulfide. In the dissimilatory pathway, which is restricted to obligatory anaerobic bacterial and archaeal lineages, sulfate (or sulfur) is the terminal electron acceptor of the respiratory chain producing large quantities of inorganic sulfide. Both pathways start from the activation of sulfate by reaction with ATP to form adenylyl sulfate (APS). In the assimilatory pathway APS is converted to 3'-phosphoadenylyl sulfate (PAPS) and then reduced to sulfite, and sulfite is further reduced to sulfide by the assimilatory sulfite reductase. In the dissimilatory pathway APS is directly reduced to sulfite, and sulfite is further reduced to sulfide by the dissimilatory sulfite reductase. The capacity for oxidation of sulfur is quite widespread among bacteria and archaea, comprising phototrophs and chemolithoautotrophs. The SOX (sulfur-oxidation) system is a well-known sulfur oxidation pathway and is found in both photosynthetic and non-photosynthetic sulfur-oxidizing bacteria. Green sulfur bacteria and purple sulfur bacteria carry out anoxygenic photosynthesis with reduced sulfur compounds such as sulfide and elemental sulfur, as well as thiosulfate (in some species with the SOX system), as the electron donor for photoautotrophic growth. In some chemolithoautotrophic sulfur oxidizers (such as Thiobacillus denitrificans), it has been suggested that dissimilatory sulfur reduction enzymes operate in the reverse direction, forming a sulfur oxidation pathway from sulfite to APS and then to sulfate.

Reactions
  Sulfate <=> Adenylyl sulfate. ATP + Sulfate <=> Diphosphate + Adenylyl sulfate (R00529, EC 2.7.7.4). Catalysed by 3'-phosphoadenosine 5'-phosphosulfate synthase: Papss (123692316).
  Adenylyl sulfate => 3'-Phosphoadenylyl sulfate. ATP + Adenylyl sulfate <=> ADP + 3'-Phosphoadenylyl sulfate (R00509, EC 2.7.1.25). Catalysed by 3'-phosphoadenosine 5'-phosphosulfate synthase: Papss.
  O-Acetyl-L-serine + Hydrogen sulfide => L-Cysteine. O-Acetyl-L-serine + Hydrogen sulfide <=> L-Cysteine + Acetate (R00897, EC 2.5.1.47). Catalysed by cysteine synthase: 123694207, 123694251, 123696049.
  3'-Phosphoadenylyl sulfate => Adenylyl sulfate. 3'-Phosphoadenylyl sulfate + H2O <=> Adenylyl sulfate + Orthophosphate (R00508, EC 3.1.3.7). Catalysed by 3'(2'), 5'-bisphosphate nucleotidase: 123699482; Golgi-resident PAP phosphatase: 123694469.
  Sulfite => Sulfate. Sulfite + Oxygen + H2O <=> Sulfate + Hydrogen peroxide (R00533, EC 1.8.3.1). Catalysed by sulfite oxidase: shop (123692714).
  S-Sulfanylglutathione => Sulfite. S-Sulfanylglutathione + Oxygen + H2O <=> Glutathione + Sulfite (R08678, EC 1.13.11.18). Catalysed by sulfur dioxygenase: 123697451.
  Methanethiol => Hydrogen sulfide. Methanethiol + Oxygen + H2O <=> Hydrogen sulfide + Formaldehyde + Hydrogen peroxide (R01851, EC 1.8.3.4). Catalysed by methanethiol oxidase: 123694465.
